One subsystem of EMBL GEMs Lactobacillus harbinensis DSM 16991, a genome-scale metabolic model of Lactobacillus harbinensis DSM 16991: 37 reactions and 17 genes.
The model file names no subsystems; reactions are grouped by the subsystem or pathway that their identifiers have in BiGG, VMH, KEGG or MetaCyc, so a group may be only a fragment of its pathway.

1. Acetaldehyde reversible transport
   Acetaldehyde [extracellular space] <=> Acetaldehyde [cytosol]
   Genes: none (spontaneous)

2. L arganine reversible transport via proton symport
   L-Arginine [extracellular space] + H+ [extracellular space] => L-Arginine [cytosol] + H+ [cytosol]
   Genes: WP_027828693.1

3. Butyrate transport via proton symport, reversible
   Butyrate (n-C4:0) [extracellular space] + H+ [extracellular space] <=> Butyrate (n-C4:0) [cytosol] + H+ [cytosol]

4. Benzoate transport (diffusion)
   Benzoate [extracellular space] <=> Benzoate [cytosol]
   Genes: none (spontaneous)

5. Choline transport via proton symport
   Choline [extracellular space] + H+ [extracellular space] <=> Choline [cytosol] + H+ [cytosol]

6. Citrate transport via succinate antiport
   Succinate [cytosol] + Citrate [extracellular space] => Citrate [cytosol] + Succinate [extracellular space]

7. CO2 transporter via diffusion
   CO2 [extracellular space] <=> CO2 [cytosol]
   Genes: none (spontaneous)

8. Carnitine/butyrobetaine antiporter
   Gamma-butyrobetaine [cytosol] + L-Carnitine [extracellular space] => L-Carnitine [cytosol] + Gamma-butyrobetaine [extracellular space]

9. Deoxyribose transport via ABC system
   ATP [cytosol] + H2O [cytosol] + Deoxyribose [extracellular space] => ADP [cytosol] + H+ [cytosol] + Phosphate [cytosol] + Deoxyribose [cytosol]

10. Ethanolamine transport via diffusion  extracellular
   Ethanolamine [extracellular space] <=> Ethanolamine [cytosol]

11. L-fucose transport via proton symport
   L-Fucose [extracellular space] + H+ [extracellular space] <=> L-Fucose [cytosol] + H+ [cytosol]

12. Glyceraldehyde facilitated diffusion
   D-Glyceraldehyde [extracellular space] <=> D-Glyceraldehyde [cytosol]
   Genes: FMM01_RS11985

13. Glycerol transport via channel
   Glycerol [cytosol] <=> Glycerol [extracellular space]
   Genes: FMM01_RS05050 or FMM01_RS11985

14. Glycine reversible transport via proton symport
   Glycine [extracellular space] + H+ [extracellular space] <=> Glycine [cytosol] + H+ [cytosol]
   Genes: WP_027828769.1

15. Guanine reversible transport via proton symport
   Guanine [extracellular space] + H+ [extracellular space] => Guanine [cytosol] + H+ [cytosol]
   Genes: FMM01_RS08000

16. H2O transport via diffusion
   H2O [extracellular space] <=> H2O [cytosol]
   Genes: none (spontaneous)

17. H2St
   Hydrogen sulfide [extracellular space] <=> Hydrogen sulfide [cytosol]
   Genes: none (spontaneous)

18. Hypoxanthine reversible transport via proton symport
   H+ [extracellular space] + Hypoxanthine [extracellular space] => H+ [cytosol] + Hypoxanthine [cytosol]
   Genes: FMM01_RS08000

19. Indole transport via proton symport, reversible
   H+ [extracellular space] + Indole [extracellular space] <=> H+ [cytosol] + Indole [cytosol]

20. Potassium reversible transport  via proton symport
   H+ [extracellular space] + Potassium [extracellular space] => H+ [cytosol] + Potassium [cytosol]
   Genes: WP_027828218.1 or WP_051225427.1

21. Lactose transport via proton symport
   H+ [extracellular space] + Lactose [extracellular space] <=> H+ [cytosol] + Lactose [cytosol]

22. LYStiDF
   L-Lysine [extracellular space] <=> L-Lysine [cytosol]

23. Melibiose transport in via symport
   H+ [extracellular space] + Melibiose [extracellular space] => H+ [cytosol] + Melibiose [cytosol]
   Genes: WP_081674548.1

24. Sodium proton antiporter  HNA is 11
   Sodium [cytosol] + H+ [extracellular space] => H+ [cytosol] + Sodium [extracellular space]
   Genes: WP_027827485.1 or FMM01_RS06740 or WP_027829559.1

25. Sodium proton antiporter (H:NA is 1.5)
   2 Sodium [cytosol] + 3 H+ [extracellular space] => 3 H+ [cytosol] + 2 Sodium [extracellular space]
   Genes: WP_027828305.1

26. Nicotinamide acid uptake
   Nicotinamide [extracellular space] => Nicotinamide [cytosol]

27. Ammonia reversible transport
   Ammonium [extracellular space] <=> Ammonium [cytosol]
   Genes: WP_027829263.1 (can also be spontaneous)

28. NMN transport via NMN glycohydrolase, EC 3.2.2.14
   H2O [cytosol] + NMN [extracellular space] => H+ [cytosol] + Nicotinamide [cytosol] + Alpha-D-Ribose 5-phosphate [cytosol]

29. O2 transport  diffusion
   O2 [extracellular space] <=> O2 [cytosol]
   Genes: none (spontaneous)

30. Pantothenate reversible transport via proton symport
   H+ [extracellular space] + (R)-Pantothenate [extracellular space] <=> H+ [cytosol] + (R)-Pantothenate [cytosol]

31. Putrescine/ornithine antiporter
   Ornithine [cytosol] + Putrescine [extracellular space] <=> Putrescine [cytosol] + Ornithine [extracellular space]
   Genes: FMM01_RS15690

32. L-serine via sodium symport
   Sodium [extracellular space] + L-Serine [extracellular space] => Sodium [cytosol] + L-Serine [cytosol]
   Genes: sstT

33. Spermidine transport out via proton antiport
   Spermidine [cytosol] + H+ [extracellular space] => H+ [cytosol] + Spermidine [extracellular space]
   Genes: WP_027828307.1

34. Thiamine transport in via proton symport
   H+ [extracellular space] + Thiamin [extracellular space] => H+ [cytosol] + Thiamin [cytosol]

35. L-threonine  via sodium symport
   Sodium [extracellular space] + L-Threonine [extracellular space] => Sodium [cytosol] + L-Threonine [cytosol]
   Genes: sstT

36. Urea transport via facilitate diffusion
   Urea [extracellular space] <=> Urea [cytosol]
   Genes: FMM01_RS11985

37. Xanthine reversible transport
   Xanthine [extracellular space] <=> Xanthine [cytosol]
   Genes: WP_027828907.1

Genes: WP_027828693.1, FMM01_RS11985, FMM01_RS05050, WP_027828769.1, FMM01_RS08000, WP_027828218.1, WP_051225427.1, WP_081674548.1, WP_027827485.1, FMM01_RS06740, WP_027829559.1, WP_027828305.1, WP_027829263.1, FMM01_RS15690, sstT, WP_027828307.1, WP_027828907.1

Subsystem: Transport, extracellular